Glycerol degradation via glycerol kinase pathway in Metarhizium guizhouense ARSEF 977

Class: Polyol metabolism. Proteins placed by automatic annotation (unreviewed entries).

Other members. Genes: MGU_05140 (A0A0B4H793), MGU_00553 (A0A0B4ID12)
